Organism: Canis lupus familiaris

Receptors in cell-cell communication lists:
- ACVR1B: listed by ConnectomeDB2025; inferred from the human pair; PMID 17936261
- ACVR1C: listed by ConnectomeDB2025; inferred from the human pair; PMID 18480259
- ACVR2A: listed by ConnectomeDB2025; inferred from the human pair; PMID 17936261
- ACVR2B: listed by ConnectomeDB2025; inferred from the human pair; PMID 17936261

Ligand: GDF3